L-methionine biosynthesis via salvage pathway in Rubrimonas cliftonensis

Class: Amino-acid biosynthesis. Proteins placed by automatic annotation (unreviewed entries).

Sub-pathway: S-methyl-5-thio-alpha-D-ribose 1-phosphate from S-methyl-5'-thioadenosine (phosphorylase route)
Step 1 of 1: S-methyl-5'-thioadenosine phosphorylase (EC 2.4.2.28). Genes: mtnP (SAMN05444370_101266, A0A1H3VQL5)
  S-methyl-5'-thioadenosine + phosphate = 5-(methylsulfanyl)-alpha-D-ribose 1-phosphate + adenine [RHEA:11852]

Sub-pathway: L-methionine from S-methyl-5-thio-alpha-D-ribose 1-phosphate
Step 1 of 6: S-methyl-5-thioribose-1-phosphate isomerase (EC 5.3.1.23). Genes: mtnA (SAMN05444370_11164, A0A1H4DV91)
  5-(methylsulfanyl)-alpha-D-ribose 1-phosphate = 5-(methylsulfanyl)-D-ribulose 1-phosphate [RHEA:19989]
  5-deoxy-alpha-D-ribose 1-phosphate = 5-deoxy-D-ribulose 1-phosphate [RHEA:61296]
